inosine-5'-phosphate biosynthesis II

Organism: Solanum lycopersicum
Source: TomatoCyc table of 20230103 (computationally predicted pathway/genome database)

Steps:
1. 5-amino-1-(5-phospho-β-D-ribosyl)imidazole + CO2 <=> 2 H+ + 5-amino-1-(5-phospho-D-ribosyl)imidazole-4-carboxylate (EC 4.1.1.21; AIRCARBOXY-RXN)
   enzyme: phosphoribosylaminoimidazole carboxylase, encoded by Solyc11g006340.2
2. ATP + 5-amino-1-(5-phospho-D-ribosyl)imidazole-4-carboxylate + L-aspartate => H+ + ADP + phosphate + 5'-phosphoribosyl-4-(N-succinocarboxamide)-5-aminoimidazole (EC 6.3.2.6; SAICARSYN-RXN)
   enzyme: phosphoribosylaminoimidazole-succinocarboxamide synthase, encoded by Solyc01g081300.5
3. 5'-phosphoribosyl-4-(N-succinocarboxamide)-5-aminoimidazole => fumarate + 5-amino-1-(5-phospho-D-ribosyl)imidazole-4-carboxamide (EC 4.3.2.2; AICARSYN-RXN)
   enzyme: 5'-phosphoribosyl-4-(N-succinocarboxamide)-5-aminoimidazole lyase, encoded by Solyc07g006530.3
4. an N10-formyltetrahydrofolate + 5-amino-1-(5-phospho-D-ribosyl)imidazole-4-carboxamide => a tetrahydrofolate + 5-formamido-1-(5-phospho-D-ribosyl)-imidazole-4-carboxamide (EC 2.1.2.3; AICARTRANSFORM-RXN)
   enzyme: AICAR transformylase, encoded by Solyc08g075160.3
5. 5-formamido-1-(5-phospho-D-ribosyl)-imidazole-4-carboxamide => IMP + H2O (EC 3.5.4.10; IMPCYCLOHYDROLASE-RXN)
   enzyme: IMP cyclohydrolase, encoded by Solyc08g075160.3

Genes (4): Solyc11g006340, Solyc01g081300, Solyc07g006530, IMPCHase

Identifier: PWY-6124
Synonyms: IMP biosynthesis II
Pathway class: Inosine-5'-phosphate Biosynthesis
Part of: superpathway of purine nucleotides de novo biosynthesis I
Linked pathways: 5-amino-1-(5-phospho-β-D-ribosyl)imidazole -> 5-Aminoimidazole Ribonucleotide Biosynthesis
Evidence in the reference record: computational

Summary (from the reference record of this pathway):
Summary from MetaCyc: De novo biosynthesis of purines starts with the synthesis of IMP, which can be converted to all other purines. In the bacterium Escherichia coli IMP is synthesized from 5-amino-1-(5-phospho-β-D-ribosyl)imidazole in 6 steps (see inosine-5'-phosphate biosynthesis I). In eukaryotes the pathway consists of only 5 steps. The difference is in the first two steps, which are replaced in eukaryotes with a single reaction. The first 3 steps of this pathway are catalyzed in the yeast Saccharomyces cerevisiae by individual enzymes, while the last two steps are catalyzed by a single multifunctional enzyme|. Saccharomyces cerevisiae possesses two isozymes of the multifunctional enzyme, encoded by the ADE16 and ADE17 genes. While these isozymes are indistinguishable with respect to activity, cellular location and subunit structure, they do differ in expression levels, and Ade17 is the major isozyme, accounting for approximately 90% activity[PMID 10877846, 9143321].
